Organism: Leuconostoc citreum KM20. Proteins placed by automatic annotation (unreviewed entries).

Member: ribonucleoside-diphosphate reductase (EC 1.17.4.1). Genes: nrdF (LCK_01555, B1MVX4), nrdE (LCK_01557, B1MVX6)
  a 2'-deoxyribonucleoside 5'-diphosphate + [thioredoxin]-disulfide + H2O = a ribonucleoside 5'-diphosphate + [thioredoxin]-dithiol [RHEA:23252]

Pathway: DNA replication (genetic information processing) in Leuconostoc citreum KM20.
